One subsystem of EMBL GEMs Sphaerotilus natans subsp natans DSM 6575, a genome-scale metabolic model of Sphaerotilus natans subsp natans DSM 6575: 38 reactions and 30 genes.
The model file names no subsystems; reactions are grouped by the subsystem or pathway that their identifiers have in BiGG, VMH, KEGG or MetaCyc, so a group may be only a fragment of its pathway.

- H+ [cytosol] + 2 Chloride [periplasm] → 2 Chloride [cytosol] + H+ [periplasm]. Chloride transport out via proton antiport (2:1) (periplasm), encoded by WP_051632128.1.
- 4 Cu+ + 4 H+ + O2 → 4 Cu2+ + 2 H2O in the periplasm. Cuprous Oxidase (Cu+1) (EC 1.16.3), encoded by WP_037480231.1.
- Cu2+ [periplasm] → Cu2+ [cytosol]. Copper transport in via permease (no H+), no gene assigned.
- ATP [cytosol] + Cu2+ [cytosol] + H2O [cytosol] → ADP [cytosol] + H+ [cytosol] + Phosphate [cytosol] + Cu2+ [periplasm]. Copper (Cu+2) ABC transporter (periplasm) (EC 3.6.3.4), encoded by WP_081838143.1.
- Reduced FMN + Methanesulfonate + O2 → Formaldehyde + FMN + H+ + H2O + Sulfite in the cytosol. FMNH2-dependent monooxygenase (methanesulfonate) (EC 1.14.14.5), no gene assigned.
- ATP [cytosol] + H2O [cytosol] + Fe2+ [periplasm] → ADP [cytosol] + Fe2+ [cytosol] + H+ [cytosol] + Phosphate [cytosol]. Iron (II) transport via ABC system (periplasm), encoded by WP_037477389.1.
- ATP [cytosol] + H2O [cytosol] + Ferrichrome [periplasm] → ADP [cytosol] + Ferrichrome [cytosol] + H+ [cytosol] + Phosphate [cytosol]. Ferrichrome transport via ABC system (periplasm) (EC 3.6.3.34), no gene assigned.
- 2 Ferrichrome + Reduced riboflavin → 2 Fe2+ + 2 Ferrichrome minus Fe(III) + 2 H+ + Riboflavin in the cytosol. Ferrichrome reductase, no gene assigned.
- Ferrichrome minus Fe(III) [cytosol] + H+ [periplasm] → H+ [cytosol] + Ferrichrome minus Fe(III) [periplasm]. Ferrichrome (minus Fe) secretion (to periplasm), no gene assigned.
- Ferrichrome minus Fe(III) [periplasm] + H+ [periplasm] → H+ [cytosol] + Ferrichrome minus Fe(III) [extracellular space]. Ferrichrome (minus Fe) secretion (to extracellular), no gene assigned.
- ATP [cytosol] + H2O [cytosol] + Fe-enterobactin [periplasm] → ADP [cytosol] + Fe-enterobactin [cytosol] + H+ [cytosol] + Phosphate [cytosol]. Fe-enterobactin transport via ABC system (periplasm) (EC 3.6.3.34), no gene assigned.
- 2 Fe-enterobactin + Reduced riboflavin → 2 Enterochelin + 2 Fe2+ + 2 H+ + Riboflavin in the cytosol. Fe-enterobactin reduction (Fe(III)-unloading), no gene assigned.
- Enterochelin [periplasm] + H+ [periplasm] → H+ [cytosol] + Enterochelin [extracellular space]. Enterochelin transport (secretion periplasm), encoded by WP_037477716.1 or WP_051631431.1.
- 4 Fe2+ + 4 H+ + O2 → 4 Fe3+ + 2 H2O in the periplasm. Ferroxidase (EC 1.16.3.1), encoded by WP_037480231.1.
- ATP [cytosol] + H2O [cytosol] + Fe3+ [periplasm] → ADP [cytosol] + Fe3+ [cytosol] + H+ [cytosol] + Phosphate [cytosol]. Iron (III) transport via ABC system (periplasm to cytoplasm) (EC 3.6.3.30), encoded by WP_037477071.1 and WP_037483986.1 and WP_051631688.1.
- Magnesium [periplasm] → Magnesium [cytosol]. Magnesium (+2) transport in via diffusion, encoded by WP_037477258.1.
- ATP [cytosol] + H2O [cytosol] + Magnesium [periplasm] → ADP [cytosol] + H+ [cytosol] + Magnesium [cytosol] + Phosphate [cytosol]. Magnesium (Mg+2) ABC transporter (ubtake, periplasm) (EC 3.6.3.2), encoded by WP_051631883.1 or WP_051632086.1.
- Mn2+ [cytosol] + H+ [periplasm] → H+ [cytosol] + Mn2+ [periplasm]. Manganese (Mn+2) transport out via proton antiport (periplasm), encoded by WP_037481149.1.
- ATP [cytosol] + H2O [cytosol] + Molybdate [periplasm] → ADP [cytosol] + H+ [cytosol] + Molybdate [cytosol] + Phosphate [cytosol]. Molybdate transport via ABC system (periplasm) (EC 3.6.3.29), encoded by WP_037481129.1 and WP_037481131.1 and WP_051631852.1 and WP_051631853.1.
- Sodium [cytosol] + H+ [periplasm] → H+ [cytosol] + Sodium [periplasm]. Sodium transport out via proton antiport (cytoplasm to periplasm), encoded by WP_037483990.1 or WP_051632041.1.
- Ammonium [periplasm] ⇌ Ammonium [cytosol]. Ammonia reversible transport (periplasm), encoded by WP_037485097.1 (can also be spontaneous).
- O2 [periplasm] ⇌ O2 [cytosol]. O2 transport via diffusion (periplasm), spontaneous (no gene).
- H+ [periplasm] + Phosphate [periplasm] ⇌ H+ [cytosol] + Phosphate [cytosol]. Phosphate reversible transport via symport (periplasm), encoded by WP_037479329.1.
- ATP [cytosol] + H2O [cytosol] + Phosphate [periplasm] → ADP [cytosol] + H+ [cytosol] + 2 Phosphate [cytosol]. Phosphate transport via ABC system (uptake, periplasm) (EC 3.6.3.27), encoded by WP_037477710.1 and WP_037477714.1 and WP_037477716.1 and WP_076459051.1.
- ATP [cytosol] + H2O [cytosol] + Salmochelin-S4-Fe-III [periplasm] → ADP [cytosol] + H+ [cytosol] + Phosphate [cytosol] + Salmochelin-S4-Fe-III [cytosol]. Salmochelin S4 Fe III transport via ABC system periplasm, no gene assigned.
- Reduced riboflavin + 2 Salmochelin-S4-Fe-III → 2 Fe2+ + 2 H+ + Riboflavin + 2 Salmochelin-S4 in the cytosol. Salmochelin S4 Fe III reduction Fe III unloading, no gene assigned.
- H+ [periplasm] + Salmochelin-S4 [periplasm] → H+ [cytosol] + Salmochelin-S4 [extracellular space]. Salmochelin S4 transport secretion periplasm, no gene assigned.
- ATP [cytosol] + H2O [cytosol] + Sulfate [periplasm] → ADP [cytosol] + H+ [cytosol] + Phosphate [cytosol] + Sulfate [cytosol]. Sulfate transport via ABC system (periplasm) (EC 3.6.3.25), encoded by WP_037481129.1 and WP_037481131.1 and WP_051631852.1 and WP_051631853.1.
- ATP [cytosol] + H2O [cytosol] + Thiosulfate [periplasm] → ADP [cytosol] + H+ [cytosol] + Phosphate [cytosol] + Thiosulfate [cytosol]. Thiosulfate transport via ABC system (periplasm) (EC 3.6.3.25), encoded by WP_037481129.1 and WP_037481131.1 and WP_051631852.1 and WP_051631853.1.
- Co2+ [cytosol] + H+ [periplasm] → H+ [cytosol] + Co2+ [periplasm]. Cobalt (Co+2) transport out via proton antiport (periplasm), encoded by WP_037481149.1.
- Co2+ [periplasm] → Co2+ [cytosol]. Cobalt transport in via permease (no H+), encoded by WP_037477258.1.
- H+ [periplasm] + Potassium [periplasm] → H+ [cytosol] + Potassium [cytosol]. Potassium transport in via proton symport (periplasm), encoded by WP_037478356.1 or WP_037485030.1 or (WP_037478355.1 and WP_037478356.1).
- Potassium [cytosol] + H+ [periplasm] → H+ [cytosol] + Potassium [periplasm]. Potassium transport out via proton antiport (periplasm), encoded by WP_037478350.1 or WP_037482517.1 or WP_037483444.1 or WP_037483990.1 or WP_051632041.1.
- Nickel [cytosol] + H+ [periplasm] → H+ [cytosol] + Nickel [periplasm]. Nickle (Ni+2) transport out via proton antiport (periplasm), encoded by WP_037481149.1.
- Nickel [periplasm] → Nickel [cytosol]. Nickel (+2) transport in via permease (no H+), encoded by WP_037477258.1.
- ATP [cytosol] + H2O [cytosol] + Nickel [periplasm] → ADP [cytosol] + H+ [cytosol] + Nickel [cytosol] + Phosphate [cytosol]. Nickel transport via ABC system (uptake, periplasm) (EC 3.6.3.24), encoded by WP_051632086.1.
- Zinc [cytosol] + H+ [periplasm] → H+ [cytosol] + Zinc [periplasm]. Zinc (Zn+2) transport out via proton antiport (periplasm), encoded by WP_037481149.1.
- Zinc [periplasm] → Zinc [cytosol]. Zinc transport in via permease (no H+), no gene assigned.

Subsystem: Inorganic Ion Transport and Metabolism